Gut microbiome atlas model msp_1304: Pantothenate and CoA biosynthesis
Organism: unclassified RF39 Mollicutes (metagenomic species pangenome msp_1304)
6 reactions.
The model file names no subsystems; reactions are grouped by the subsystem or pathway that their identifiers have in BiGG, VMH, KEGG or MetaCyc, so a group may be only a fragment of its pathway.

1. (R)-Pantoate:NADP+ 2-oxidoreductase (rxn01790), EC 1.1.1.169
   NADPH + H+ + 2-Dehydropantoate -> NADP + Pantoate  (cytosol)

2. ATP:pantothenate 4'-phosphotransferase (rxn12510), EC 2.7.1.33
   ATP + PAN -> ADP + 4-phosphopantothenate  (cytosol)

3. (R)-4'-Phosphopantothenate:L-cysteine ligase (rxn12512), EC 6.3.2.5
   ATP + L-Cysteine + 4-phosphopantothenate -> PPi + AMP + (R)-4'-Phosphopantothenoyl-L-cysteine  (cytosol)

4. N-[(R)-4'-Phosphopantothenoyl]-L-cysteine carboxy-lyase (rxn02341), EC 4.1.1.36
   H+ + (R)-4'-Phosphopantothenoyl-L-cysteine -> CO2 + Phosphopantetheine  (cytosol)

5. ATP:pantetheine-4'-phosphate adenylyltransferase (rxn02175), EC 2.7.7.3
   ATP + Phosphopantetheine <-> PPi + Dephospho-CoA  (cytosol)

6. ATP:dephospho-CoA 3'-phosphotransferase (rxn00100), EC 2.7.1.24
   ATP + Dephospho-CoA -> ADP + CoA  (cytosol)